EMBL GEMs Riemerella columbipharyngis DSM 24015: Purine and Pyrimidine Biosynthesis
Organism: Riemerella columbipharyngis DSM 24015
22 reactions and 17 genes.
The model file names no subsystems; reactions are grouped by the subsystem or pathway that their identifiers have in BiGG, VMH, KEGG or MetaCyc, so a group may be only a fragment of its pathway.

- L-Aspartate + GTP + IMP => N6-(1,2-Dicarboxyethyl)-AMP + GDP + 2 H+ + Phosphate in the cytosol. Adenylosuccinate synthase (EC 6.3.4.4), encoded by WP_092737817.1.
- N6-(1,2-Dicarboxyethyl)-AMP <=> AMP + Fumarate in the cytosol. Adenylsuccinate lyase (EC 4.3.2.2), encoded by WP_092737005.1.
- (S)-2-[5-Amino-1-(5-phospho-D-ribosyl)imidazole-4-carboxamido]succinate <=> 5-Amino-1-(5-Phospho-D-ribosyl)imidazole-4-carboxamide + Fumarate in the cytosol. Adenylosuccinate lyase (EC 4.3.2.2), encoded by WP_092737005.1.
- 10-Formyltetrahydrofolate + 5-Amino-1-(5-Phospho-D-ribosyl)imidazole-4-carboxamide <=> 5-Formamido-1-(5-phospho-D-ribosyl)imidazole-4-carboxamide + 5,6,7,8-Tetrahydrofolate in the cytosol. Phosphoribosylaminoimidazolecarboxamide formyltransferase (EC 2.1.2.3), encoded by WP_092735836.1.
- H2O + IMP <=> 5-Formamido-1-(5-phospho-D-ribosyl)imidazole-4-carboxamide in the cytosol. IMP cyclohydrolase (EC 3.5.4.10), encoded by WP_092735836.1.
- 10-Formyltetrahydrofolate + N1-(5-Phospho-D-ribosyl)glycinamide <=> N2-Formyl-N1-(5-phospho-D-ribosyl)glycinamide + H+ + 5,6,7,8-Tetrahydrofolate in the cytosol. Phosphoribosylglycinamide formyltransferase (EC 2.1.2.2), encoded by WP_092735809.1.
- ATP + N2-Formyl-N1-(5-phospho-D-ribosyl)glycinamide + L-Glutamine + H2O => ADP + 2-(Formamido)-N1-(5-phospho-D-ribosyl)acetamidine + L-Glutamate + H+ + Phosphate in the cytosol. Phosphoribosylformylglycinamidine synthase (EC 6.3.5.3), encoded by WP_092737007.1.
- ATP + 2-(Formamido)-N1-(5-phospho-D-ribosyl)acetamidine => ADP + 5-amino-1-(5-phospho-D-ribosyl)imidazole + 2 H+ + Phosphate in the cytosol. Phosphoribosylaminoimidazole synthase (EC 6.3.3.1), encoded by WP_092735810.1.
- L-Aspartate + Carbamoyl phosphate => N-Carbamoyl-L-aspartate + H+ + Phosphate in the cytosol. Aspartate carbamoyltransferase (EC 2.1.3.2), encoded by WP_092737012.1.
- (S)-Dihydroorotate + H2O <=> N-Carbamoyl-L-aspartate + H+ in the cytosol. Dihydroorotase (EC 3.5.2.3), encoded by WP_092736592.1.
- ATP + L-Glutamine + H2O + UTP => ADP + CTP + L-Glutamate + 2 H+ + Phosphate in the cytosol. CTP synthase (glutamine) (EC 6.3.4.2), encoded by WP_092735831.1.
- (S)-Dihydroorotate + Ubiquinone-8 => Orotate + Ubiquinol-8 in the cytosol. Dihydoorotic acid dehydrogenase (quinone8), encoded by WP_092736921.1.
- Orotidine 5'-phosphate + Diphosphate <=> Orotate + 5-Phospho-alpha-D-ribose 1-diphosphate in the cytosol. Orotate phosphoribosyltransferase (EC 2.4.2.10), encoded by WP_092735882.1.
- L-Glutamine + H2O + 5-Phospho-alpha-D-ribose 1-diphosphate => L-Glutamate + Diphosphate + 5-Phospho-beta-D-ribosylamine in the cytosol. Glutamine phosphoribosyldiphosphate amidotransferase (EC 2.4.2.14), encoded by WP_092735811.1.
- ATP + Glycine + 5-Phospho-beta-D-ribosylamine <=> ADP + N1-(5-Phospho-D-ribosyl)glycinamide + H+ + Phosphate in the cytosol. Phosphoribosylglycinamide synthase (EC 6.3.4.13), encoded by WP_092735835.1.
- (S)-Dihydroorotate + Menaquinone 8 => Menaquinol 8 + Orotate in the cytosol. Dihydroorotic acid (menaquinone-8), encoded by WP_092736921.1.
- H2O + IMP + Nicotinamide adenine dinucleotide => H+ + Nicotinamide adenine dinucleotide - reduced + Xanthosine 5'-phosphate in the cytosol. IMP dehydrogenase (EC 1.1.1.205), encoded by WP_092736544.1.
- ATP + Ammonium + Xanthosine 5'-phosphate => AMP + GMP + 2 H+ + Diphosphate in the cytosol. GMP synthase (EC 6.3.5.2), encoded by WP_092735834.1.
- DATP + GMP <=> DADP + GDP in the cytosol. Guanylate kinase  GMPdATP (EC 2.7.4.8), encoded by WP_092736364.1.
- ATP + L-Glutamine + H2O + Xanthosine 5'-phosphate => AMP + L-Glutamate + GMP + 2 H+ + Diphosphate in the cytosol. GMP synthase (EC 6.3.5.2), encoded by WP_092735834.1.
- H+ + Orotidine 5'-phosphate => CO2 + UMP in the cytosol. Orotidine-5'-phosphate decarboxylase (EC 4.1.1.23), encoded by WP_092735882.1.
- 5-amino-1-(5-phospho-D-ribosyl)imidazole-4-carboxylate + L-Aspartate + ATP => (S)-2-[5-Amino-1-(5-phospho-D-ribosyl)imidazole-4-carboxamido]succinate + ADP + H+ + Phosphate in the cytosol. Phosphoribosylaminoimidazolesuccinocarboxamide synthase (EC 6.3.2.6), encoded by WP_092735812.1.

Genes: WP_092737005.1, WP_092737817.1, WP_092735836.1, WP_092737012.1, WP_092735831.1, WP_092736921.1, WP_092736592.1, WP_092735809.1, WP_092736364.1, WP_092735811.1, WP_092735834.1, WP_092736544.1, WP_092735882.1, WP_092735835.1, WP_092735810.1, WP_092735812.1, WP_092737007.1